Organism: Afipia massiliensis. Proteins placed by automatic annotation (unreviewed entries).

Member: acyl phosphate:glycerol-3-phosphate acyltransferase (EC 2.3.1.275). Genes: plsY (YH63_016165, A0A4U6BQS0)
  an acyl phosphate + sn-glycerol 3-phosphate = a 1-acyl-sn-glycero-3-phosphate + phosphate [RHEA:34075]
Member: phosphate acyltransferase (EC 2.3.1.274). Genes: plsX (YH63_016475, A0A4U6BSD6)
  a fatty acyl-[ACP] + phosphate = an acyl phosphate + holo-[ACP] [RHEA:42292]

Pathway: phospholipid metabolism (lipid metabolism) in Afipia massiliensis.
